A KEGG organism pathway
Organism: Vagococcus fluvialis (Prokaryotes > Bacteria > Bacilli > Vagococcus)
Genes are placed on KEGG's reference pathway by orthology. The organism may not use every step.

Reactions
  L-Glutamate <=> Ammonia + 2-Oxoglutarate. L-Glutamate + NADP+ + H2O <=> 2-Oxoglutarate + Ammonia + NADPH + H+ (R00248, EC 1.4.1.4). Catalysed by glutamate dehydrogenase (NADP+): gdhA (K5K99_09030).
  L-Glutamate => L-Glutamine. ATP + L-Glutamate + Ammonia <=> ADP + Orthophosphate + L-Glutamine (R00253, EC 6.3.1.2). Catalysed by glutamine synthetase: glnA (K5K99_10925).
  L-Glutamine => Ammonia + L-Glutamate. L-Glutamine + H2O <=> L-Glutamate + Ammonia (R00256, EC 3.5.1.2, 6.3.5.5). Catalysed by carbamoyl-phosphate synthase large subunit: carB (K5K99_09280); carbamoyl-phosphate synthase small subunit: K5K99_09275; phosphoribosylformylglycinamidine synthase subunit PurQ / glutaminase: purQ (K5K99_07035).
  L-Glutamine => Carbamoyl phosphate. 2 ATP + L-Glutamine + HCO3- + H2O <=> 2 ADP + Orthophosphate + L-Glutamate + Carbamoyl phosphate (R00575, EC 6.3.5.5). Catalysed by carbamoyl-phosphate synthase large subunit: carB; carbamoyl-phosphate synthase small subunit: K5K99_09275.
  L-Glutamine => D-Glucosamine 6-phosphate. L-Glutamine + D-Fructose 6-phosphate <=> L-Glutamate + D-Glucosamine 6-phosphate (R00768, EC 2.6.1.16). Catalysed by glutamine---fructose-6-phosphate transaminase (isomerizing): glmS (K5K99_08270).
  L-Glutamine => 5-Phosphoribosylamine. 5-Phosphoribosylamine + Diphosphate + L-Glutamate <=> L-Glutamine + 5-Phospho-alpha-D-ribose 1-diphosphate + H2O (R01072, EC 2.4.2.14). Catalysed by amidophosphoribosyltransferase: purF (K5K99_07045).
  L-Alanine <=> Pyruvate. L-Alanine + 2-Oxoglutarate <=> Pyruvate + L-Glutamate (R00258, EC 2.6.1.2). Catalysed by alanine-synthesizing transaminase: K5K99_13880.
  Pyruvate => L-Alanine. L-Alanine + NAD+ + H2O <=> Pyruvate + Ammonia + NADH + H+ (R00396, EC 1.4.1.1). Catalysed by alanine dehydrogenase: ald (K5K99_07865).
  L-Aspartate => L-Asparagine. ATP + L-Aspartate + Ammonia <=> AMP + Diphosphate + L-Asparagine (R00483, EC 6.3.1.1). Catalysed by aspartate--ammonia ligase: asnA (K5K99_04080).
  L-Asparagine => L-Aspartate. L-Asparagine + H2O <=> L-Aspartate + Ammonia (R00485, EC 3.5.1.1). Catalysed by L-asparaginase: K5K99_10410.
  L-Aspartate => Fumarate. L-Aspartate <=> Fumarate + Ammonia (R00490, EC 4.3.1.1). Catalysed by aspartate ammonia-lyase: K5K99_10405.
  L-Aspartate <=> D-Aspartate (R00491, EC 5.1.1.13). Catalysed by aspartate racemase: K5K99_06815.
  L-Aspartate <=> L-Asparagine. ATP + L-Aspartate + L-Glutamine + H2O <=> AMP + Diphosphate + L-Asparagine + L-Glutamate (R00578, EC 6.3.5.4). Catalysed by asparagine synthase (glutamine-hydrolysing): asnB (K5K99_06805).
  L-Asparagine => 2-Oxosuccinamate. L-Asparagine + 2-Oxo acid <=> 2-Oxosuccinamate + L-Amino acid (R01346, EC 2.6.1.14). Catalysed by asparagine---oxo-acid transaminase: K5K99_12655.
  L-Aspartate => N6-(1,2-Dicarboxyethyl)-AMP. GTP + IMP + L-Aspartate <=> GDP + Orthophosphate + N6-(1,2-Dicarboxyethyl)-AMP (R01135, EC 6.3.4.4). Catalysed by adenylosuccinate synthase: K5K99_02565.
  N6-(1,2-Dicarboxyethyl)-AMP => Fumarate. N6-(1,2-Dicarboxyethyl)-AMP <=> Fumarate + AMP (R01083, EC 4.3.2.2). Catalysed by adenylosuccinate lyase: purB (K5K99_07010).
  L-Aspartate => N-Carbamoyl-L-aspartate. Carbamoyl phosphate + L-Aspartate <=> Orthophosphate + N-Carbamoyl-L-aspartate (R01397, EC 2.1.3.2). Catalysed by aspartate carbamoyltransferase catalytic subunit: K5K99_09265.

Name of this pathway: Alanine, aspartate and glutamate metabolism - Vagococcus fluvialis
KEGG pathway vfv00250
Class: Metabolism > Amino acid metabolism
